CDP-diacylglycerol biosynthesis in Mariniphaga anaerophila

Class: Phospholipid metabolism. Proteins placed by automatic annotation (unreviewed entries).

Sub-pathway: CDP-diacylglycerol from sn-glycerol 3-phosphate
Step 3 of 3: phosphatidate cytidylyltransferase (EC 2.7.7.41). Genes: SAMN05444274_10849 (A0A1M5E1Q7)
  a 1,2-diacyl-sn-glycero-3-phosphate + CTP + H(+) = a CDP-1,2-diacyl-sn-glycerol + diphosphate [RHEA:16229]
